A KEGG organism pathway
Organism: Pimelobacter simplex (Prokaryotes > Bacteria > Actinomycetota > Pimelobacter)
Derived from the reference map by orthology, which does not show that the pathway is active here.

## Genes
* KR76_19380: DNA ligase (NAD+) [K01972; EC 6.5.1.2]
* KR76_11650: DNA polymerase I [K02335; EC 2.7.7.7]
* KR76_14120: excinuclease ABC subunit A [K03701]
* KR76_12180: excinuclease ABC subunit B [K03702]
* KR76_14090: excinuclease ABC subunit C [K03703]
* KR76_07565: transcription-repair coupling factor (superfamily II helicase) [K03723; EC 5.6.2.4]
* KR76_06190: DNA excision repair protein ERCC-3 [K10843; EC 5.6.2.4]

Name of this pathway: Nucleotide excision repair - Pimelobacter simplex
KEGG pathway psim03420
Class: Genetic Information Processing > Replication and repair

Nucleotide excision repair (NER) is a mechanism to recognize and repair bulky DNA damage caused by compounds, environmental carcinogens, and exposure to UV-light. In humans hereditary defects in the NER pathway are linked to at least three diseases: xeroderma pigmentosum (XP), Cockayne syndrome (CS), and trichothiodystrophy (TTD). The repair of damaged DNA involves at least 30 polypeptides within two different sub-pathways of NER known as transcription-coupled repair (TCR-NER) and global genome repair (GGR-NER). TCR refers to the expedited repair of lesions located in the actively transcribed strand of genes by RNA polymerase II (RNAP II). In GGR-NER the first step of damage recognition involves XPC-hHR23B complex together with XPE complex (in prokaryotes, uvrAB complex). The following steps of GGR-NER and TCR-NER are similar.
